# Cell cycle organisation > DNA replication > telomere replication > telomere integrity maintenance complex > component CTC1

Organism: Quercus lobata
Source: MapMan bin assignment (PLAZA 5.0)

Genes assigned to this bin (1):
- QL02p006174

Identifier: 13.2.5.2.3
Parent bin: Cell cycle organisation > DNA replication > telomere replication > telomere integrity maintenance complex
